Organism: Corynebacterium anserum. Proteins placed by automatic annotation (unreviewed entries).

Sub-pathway: (S)-tetrahydrodipicolinate from L-aspartate
Step 1 of 4: aspartate kinase (EC 2.7.2.4). Genes: GP473_08775 (A0A7G7YQG0)
  L-aspartate + ATP = 4-phospho-L-aspartate + ADP [RHEA:23776]
Step 2 of 4: aspartate-semialdehyde dehydrogenase (EC 1.2.1.11). Genes: asd (GP473_08770, A0A7G7YQF9)
  L-aspartate 4-semialdehyde + phosphate + NADP(+) = 4-phospho-L-aspartate + NADPH + H(+) [RHEA:24284]
Step 3 of 4: 4-hydroxy-tetrahydrodipicolinate synthase (EC 4.3.3.7). Genes: dapA (GP473_05245, A0A7G7YNS0)
  L-aspartate 4-semialdehyde + pyruvate = (2S,4S)-4-hydroxy-2,3,4,5-tetrahydrodipicolinate + H2O + H(+) [RHEA:34171]
Step 4 of 4: 4-hydroxy-tetrahydrodipicolinate reductase (EC 1.17.1.8). Genes: dapB (GP473_05255, A0A7G7YNS2)
  (S)-2,3,4,5-tetrahydrodipicolinate + NADP(+) + H2O = (2S,4S)-4-hydroxy-2,3,4,5-tetrahydrodipicolinate + NADPH + H(+) [RHEA:35331]
  (S)-2,3,4,5-tetrahydrodipicolinate + NAD(+) + H2O = (2S,4S)-4-hydroxy-2,3,4,5-tetrahydrodipicolinate + NADH + H(+) [RHEA:35323]

Sub-pathway: LL-2,6-diaminopimelate from (S)-tetrahydrodipicolinate (succinylase route)
Step 1 of 3: 2,3,4,5-tetrahydropyridine-2,6-dicarboxylate N-succinyltransferase (EC 2.3.1.117). Genes: dapD (GP473_06285, A0A7G7YPA3)
  (S)-2,3,4,5-tetrahydrodipicolinate + succinyl-CoA + H2O = (S)-2-succinylamino-6-oxoheptanedioate + CoA [RHEA:17325]

Sub-pathway: DL-2,6-diaminopimelate from LL-2,6-diaminopimelate
Step 1 of 1: diaminopimelate epimerase (EC 5.1.1.7). Genes: dapF (GP473_05130, A0A7G7YNQ1)
  (2S,6S)-2,6-diaminopimelate = meso-2,6-diaminopimelate [RHEA:15393]

Sub-pathway: L-lysine from DL-2,6-diaminopimelate
Step 1 of 1: diaminopimelate decarboxylase (EC 4.1.1.20). Genes: lysA (GP473_06100, A0A7G7YP71)
  meso-2,6-diaminopimelate + H(+) = L-lysine + CO2 [RHEA:15101]

Pathway: L-lysine biosynthesis via DAP pathway (amino-acid biosynthesis) in Corynebacterium anserum.
